Organism: Betta splendens. Proteins placed by automatic annotation (unreviewed entries).

Member: cholesterol 7-desaturase (EC 1.14.19.21). Genes: zgc:92275 (A0A6P7P4I6)
  cholesterol + NADH + O2 + H(+) = 7-dehydrocholesterol + NAD(+) + 2 H2O [RHEA:51644]
  cholesterol + NADPH + O2 + H(+) = 7-dehydrocholesterol + NADP(+) + 2 H2O [RHEA:45024]

Pathway: dafachronic acid biosynthesis (steroid hormone biosynthesis) in Betta splendens.
